DTMP biosynthesis via salvage pathway in Cercocebus atys

Class: Pyrimidine metabolism. Proteins placed by automatic annotation (unreviewed entries).

Sub-pathway: dTMP from thymine
Step 1 of 2: thymidine phosphorylase (EC 2.4.2.4); pyrimidine-nucleoside phosphorylase (EC 2.4.2.2). Genes: ENSCATG00000013170.1 (A0A2K5KRR1)
  thymidine + phosphate = 2-deoxy-alpha-D-ribose 1-phosphate + thymine [RHEA:16037]
